Tyrosine, Tryptophan, and Phenylalanine Metabolism in Streptomyces catenulae NRRL B 2342
Subsystem of EMBL GEMs Streptomyces catenulae NRRL B 2342, a genome-scale metabolic model of Streptomyces catenulae NRRL B 2342. It holds 19 reactions and 25 genes.
The model file names no subsystems; reactions are grouped by the subsystem or pathway that their identifiers have in BiGG, VMH, KEGG or MetaCyc, so a group may be only a fragment of its pathway.

1. 3-deoxy-D-arabino-heptulosonate 7-phosphate synthetase (DDPA), EC 2.5.1.54
   D-Erythrose 4-phosphate + H2O + Phosphoenolpyruvate => 2-Dehydro-3-deoxy-D-arabino-heptonate 7-phosphate + Phosphate  (cytosol)
   Genes: WP_030281789.1

2. 3-dehydroquinate synthase (DHQS), EC 4.2.3.4
   2-Dehydro-3-deoxy-D-arabino-heptonate 7-phosphate => 3-Dehydroquinate + Phosphate  (cytosol)
   Genes: WP_030278566.1 or WP_051739970.1

3. 3-dehydroquinate dehydratase, irreversible (DHQTi), EC 4.2.1.10
   3-Dehydroquinate => 3-Dehydroshikimate + H2O  (cytosol)
   Genes: WP_030278568.1

4. Shikimate dehydrogenase (SHK3Dr), EC 1.1.1.282
   3-Dehydroshikimate + H+ + NADPH <=> NADP+ + Shikimate  (cytosol)
   Genes: WP_030278560.1

5. Shikimate kinase (SHKK), EC 2.7.1.71
   ATP + Shikimate => ADP + H+ + Shikimate 5-phosphate  (cytosol)
   Genes: WP_030278563.1

6. 3-phosphoshikimate 1-carboxyvinyltransferase (PSCVT), EC 2.5.1.19
   Phosphoenolpyruvate + Shikimate 5-phosphate <=> 5-O-(1-Carboxyvinyl)-3-phosphoshikimate + Phosphate  (cytosol)
   Genes: WP_030280911.1 or WP_030285144.1

7. Chorismate synthase (CHORS), EC 4.2.3.5
   5-O-(1-Carboxyvinyl)-3-phosphoshikimate => Chorismate + Phosphate  (cytosol)
   Genes: WP_030278562.1

8. Anthranilate synthase (ANS), EC 4.1.3.27
   Chorismate + L-Glutamine => Anthranilate + L-Glutamate + H+ + Pyruvate  (cytosol)
   Genes: WP_030281662.1 or WP_030284232.1 or WP_078654159.1 or (WP_030286132.1 and WP_078654159.1)

9. Anthranilate phosphoribosyltransferase (ANPRT), EC 2.4.2.18
   Anthranilate + 5-Phospho-alpha-D-ribose 1-diphosphate => Diphosphate + N-(5-Phospho-D-ribosyl)anthranilate  (cytosol)
   Genes: WP_030281834.1 or WP_078654159.1

10. Phosphoribosylanthranilate isomerase (irreversible) (PRAIi), EC 5.3.1.24
   N-(5-Phospho-D-ribosyl)anthranilate => 1-(2-Carboxyphenylamino)-1-deoxy-D-ribulose 5-phosphate  (cytosol)
   Genes: WP_030281672.1

11. Indole-3-glycerol-phosphate synthase (IGPS), EC 4.1.1.48
   1-(2-Carboxyphenylamino)-1-deoxy-D-ribulose 5-phosphate + H+ => C'-(3-Indolyl)-glycerol 3-phosphate + CO2 + H2O  (cytosol)
   Genes: WP_030281655.1

12. Tryptophan synthase (indoleglycerol phosphate) (TRPS1), EC 4.2.1.20
   C'-(3-Indolyl)-glycerol 3-phosphate + L-Serine => Glyceraldehyde 3-phosphate + H2O + L-Tryptophan  (cytosol)
   Genes: WP_030281651.1 and WP_030281653.1

13. Tryptophan synthase (indoleglycerol phosphate) (TRPS3), EC 4.2.1.20
   C'-(3-Indolyl)-glycerol 3-phosphate => Glyceraldehyde 3-phosphate + Indole  (cytosol)
   Genes: WP_030281651.1 and WP_030281653.1

14. Tryptophan synthase (indole) (TRPS2), EC 4.2.1.20
   Indole + L-Serine => H2O + L-Tryptophan  (cytosol)
   Genes: WP_030281651.1 and WP_030281653.1

15. Phenylalanine transaminase (PHETA1), EC 2.6.1.9
   2-Oxoglutarate + L-Phenylalanine <=> L-Glutamate + Phenylpyruvate  (cytosol)
   Genes: WP_030278345.1 or WP_030283480.1 or WP_030287195.1 or WP_030288658.1

16. Tyrosine transaminase (TYRTA), EC 2.6.1.1, 2.6.1.5, 2.6.1.57
   2-Oxoglutarate + L-Tyrosine <=> 3-(4-Hydroxyphenyl)pyruvate + L-Glutamate  (cytosol)
   Genes: WP_030283480.1 or WP_030287195.1 or WP_030288658.1

17. Chorismate mutase (CHORM), EC 5.4.99.5
   Chorismate => Prephenate  (cytosol)
   Genes: WP_030279117.1 or WP_037677390.1

18. Prephenate dehydrogenase (PPND), EC 1.3.1.12
   NAD+ + Prephenate => 3-(4-Hydroxyphenyl)pyruvate + CO2 + NADH  (cytosol)
   Genes: WP_030285144.1 or WP_037677390.1

19. Prephenate dehydratase (PPNDH), EC 4.2.1.91
   H+ + Prephenate => CO2 + H2O + Phenylpyruvate  (cytosol)
   Genes: WP_030288925.1